# Various types of N-glycan biosynthesis - Esox lucius (northern pike)
KEGG pathway els00513
Organism: Esox lucius (northern pike) (Eukaryotes > Animals > Fishes > other Teleostei)
The steps and any description are KEGG's general ones. This genome's genes are matched to them by orthology.
Class: Metabolism > Glycan biosynthesis and metabolism

## Reactions
(Glc)3 (GlcNAc)2 (Man)9 (PP-Dol)1 + Protein asparagine => Dolichyl diphosphate + (Glc)3 (GlcNAc)2 (Man)9 (Asn)1. Protein asparagine + G00008 <=> Dolichyl diphosphate + G00009 (R05976, EC 2.4.99.18). Catalysed by dolichyl-diphosphooligosaccharide---protein glycosyltransferase subunit 4: ost4 (105030432); dolichyl-diphosphooligosaccharide---protein glycosyltransferase: 105008063, stt3a (105010974), stt3b (105023487); dolichyl-diphosphooligosaccharide---protein glycosyltransferase subunit 1 (ribophorin I): rpn1 (105017314); dolichyl-diphosphooligosaccharide---protein glycosyltransferase subunit 2 (ribophorin II): rpn2 (105009004); dolichyl-diphosphooligosaccharide---protein glycosyltransferase subunit DAD1/OST2: dad1 (105006962); dolichyl-diphosphooligosaccharide---protein glycosyltransferase subunit DDOST/WBP1: ddost (105013699); dolichyl-diphosphooligosaccharide---protein glycosyltransferase subunit MAGT1/TUSC3: magt1 (105007726), tusc3 (105021022); oligosaccharyltransferase complex subunit OSTC: ostc (105007628); transmembrane protein 258: tmem258 (105018070); dolichyl-diphosphooligosaccharide--protein glycosyltransferase subunit KCP2: krtcap2 (105024461).
(GlcNAc)2 (Man)9 (Asn)1 => (GlcNAc)2 (Man)8 (Asn)1. H2O + G00011 <=> D-Mannose + G10694 (R06722, EC 3.2.1.209). Catalysed by endoplasmic reticulum Man9GlcNAc2 1,2-alpha-mannosidase: man1b1b (105014133), man1b1a (105014927).
(GlcNAc)2 (Man)8 (Asn)1 => (GlcNAc)2 (Man)5 (Asn)1. G10694 + 3 H2O <=> G00012 + 3 D-Mannose (R12479, EC 3.2.1.113). Catalysed by mannosyl-oligosaccharide alpha-1,2-mannosidase: 105006133, 105012565, man1a2 (105016440), man1a1 (105017948).
(GlcNAc)2 (Man)5 (Asn)1 => (GlcNAc)3 (Man)5 (Asn)1. UDP-N-acetyl-D-glucosamine + G00012 <=> UDP + G00013 (R05983, EC 2.4.1.101). Catalysed by alpha-1,3-mannosyl-glycoprotein beta-1,2-N-acetylglucosaminyltransferase: mgat1b (105012334), mgat1a (105031351).
(GlcNAc)3 (Man)5 (Asn)1 => (GlcNAc)3 (Man)3 (Asn)1. G00013 + 2 H2O <=> G00014 + 2 alpha-D-Mannose (R05984, EC 3.2.1.114). Catalysed by alpha-mannosidase II: man2a2 (105018384), man2a1 (105027936).
(GlcNAc)3 (Man)3 (Asn)1 => (GlcNAc)4 (Man)3 (Asn)1. UDP-N-acetyl-D-glucosamine + G00014 <=> UDP + G00015 (R05985, EC 2.4.1.143). Catalysed by alpha-1,6-mannosyl-glycoprotein beta-1,2-N-acetylglucosaminyltransferase: si:ch73-91k6.2 (105017600), mgat2 (105030576).
(GlcNAc)4 (Man)3 (Asn)1 => Core fucose. GDP-L-fucose + G00015 <=> GDP + Core fucose (R05988, EC 2.4.1.68). Catalysed by glycoprotein 6-alpha-L-fucosyltransferase: fut8b (105017704), fut8a (105026064).
Core fucose => (Gal)2 (GlcNAc)4 (LFuc)1 (Man)3 (Asn)1. 2 UDP-D-galactose + Core fucose <=> 2 UDP + G00017 (R05989, EC 2.4.1.38). Catalysed by beta-1,4-galactosyltransferase 1: b4galt1l (105007535), 105008881, 105009278, 105021088, 105022911, 105022912, 106024204; beta-1,4-galactosyltransferase 2: b4galt2 (105022694); beta-1,4-galactosyltransferase 3: b4galt3 (105006928), si:dkey-199f5.8 (105031107).
(GlcNAc)3 (Man)3 (Asn)1 => (GlcNAc)3 (LFuc)1 (Man)3 (Asn)1. GDP-L-fucose + G00014 <=> GDP + G10770 (R09319, EC 2.4.1.68). Catalysed by glycoprotein 6-alpha-L-fucosyltransferase: fut8b, fut8a.
(Gal)1 (GlcNAc)3 (LFuc)1 (Man)3 (Asn)1 => (Gal)1 (GlcNAc)2 (LFuc)1 (Man)3 (Asn)1. G13057 + H2O <=> N-Acetyl-D-glucosamine + G13058 (R09323, EC 3.2.1.52). Catalysed by hexosaminidase: hexd (105023040).
UDP-N-acetyl-D-glucosamine + N-Acetyl-D-glucosaminyldiphosphodolichol <=> UDP + N,N'-Chitobiosyldiphosphodolichol (R05970, EC 2.4.1.141). Catalysed by beta-1,4-N-acetylglucosaminyltransferase: alg13 (105024645), zgc:92907 (109614599); beta-1,4-N-acetylglucosaminyltransferase: alg14 (105022590).
GDP-D-mannose + N,N'-Chitobiosyldiphosphodolichol <=> GDP + G00003 (R05972, EC 2.4.1.142). Catalysed by beta-1,4-mannosyltransferase: alg1 (105030586).
GDP-D-mannose + G00003 <=> GDP + G00004 (R05973, EC 2.4.1.132). Catalysed by alpha-1,3/alpha-1,6-mannosyltransferase: alg2 (105018904).
UDP-N-acetyl-D-glucosamine + G00015 <=> UDP + G00020 (R05987, EC 2.4.1.145). Catalysed by alpha-1,3-mannosylglycoprotein beta-1,4-N-acetylglucosaminyltransferase A/B: mgat4a (105016611), mgat4b (105028378), zgc:154054 (105029135).
G00005 + GDP-D-mannose <=> G10526 + GDP (R06127, EC 2.4.1.131). Catalysed by alpha-1,2-mannosyltransferase: 105016321, 105023707.
G10526 + GDP-D-mannose <=> G00006 + GDP (R06128, EC 2.4.1.131). Catalysed by alpha-1,2-mannosyltransferase: 105016321, 105023707.
GDP-D-mannose + G00004 <=> GDP + G00005 (R06238, EC 2.4.1.257). Catalysed by alpha-1,3/alpha-1,6-mannosyltransferase: alg2.
Dolichyl phosphate D-mannose + G00006 <=> Dolichyl phosphate + G10595 (R06258, EC 2.4.1.258). Catalysed by alpha-1,3-mannosyltransferase: alg3 (105021055).
Dolichyl phosphate D-mannose + G10596 <=> Dolichyl phosphate + G10597 (R06260, EC 2.4.1.260). Catalysed by alpha-1,6-mannosyltransferase: alg12 (105020252).
Dolichyl phosphate D-mannose + G10597 <=> Dolichyl phosphate + G00007 (R06261, EC 2.4.1.261). Catalysed by alpha-1,2-mannosyltransferase: alg9 (105005634).

## Interactions and regulation (reference wiring, genes placed by orthology)
Key: -> activation, -| inhibition, => induced expression, =| repressed expression, --- binding, -+- dissociation, ..> indirect effect, -/- lost interaction, ... state change.
man1b1b/man1b1a is linked to man1a2 group (man1a2, man1a1, 105006133 [MAN1A_C], 105012565 [MAN1A_C]) (relation type not given)
man1a2 group is linked to mgat1b/mgat1a (relation type not given)
mgat1b/mgat1a is linked to man2a2/man2a1 (relation type not given)
man2a2/man2a1 is linked to mgat2/si:ch73-91k6.2 (relation type not given)

## Other genes on the map
105011888: CMP-N-acetylneuraminate-beta-1,4-galactoside alpha-2,3-sialyltransferase isoform X1 [K00781; EC 2.4.3.6]
105011892: CMP-N-acetylneuraminate-beta-1,4-galactoside alpha-2,3-sialyltransferase isoform X2 [K00781; EC 2.4.3.6]
st3gal3b (105024121): CMP-N-acetylneuraminate-beta-1,4-galactoside alpha-2,3-sialyltransferase isoform X1 [K00781; EC 2.4.3.6]
b4galnt3b (105022210): beta-1,4-N-acetylgalactosaminyltransferase 3 isoform X2 [K09656; EC 2.4.1.244]
b4galnt4a (105006820): N-acetyl-beta-glucosaminyl-glycoprotein 4-beta-N-acetylgalactosaminyltransferase 1 [K09657; EC 2.4.1.244]
105018108: carbohydrate sulfotransferase 8 isoform X1 [K09672; EC 2.8.2.-]
chst8 (105025714): carbohydrate sulfotransferase 8 [K09672; EC 2.8.2.-]
hexa (105007419): hexosaminidase [K12373; EC 3.2.1.52]
hexb (105015267): beta-hexosaminidase subunit beta isoform X2 [K12373; EC 3.2.1.52]
105007116: alpha-1,3-mannosyl-glycoprotein 4-beta-N-acetylglucosaminyltransferase C-like [K13748; EC 2.4.1.201, 2.4.1.145]
mgat4c (105026418): alpha-1,3-mannosyl-glycoprotein 4-beta-N-acetylglucosaminyltransferase C [K13748; EC 2.4.1.201, 2.4.1.145]
105030750: alpha-1,3-mannosyl-glycoprotein 4-beta-N-acetylglucosaminyltransferase C isoform X1 [K13748; EC 2.4.1.201, 2.4.1.145]

## Modules complete in this genome
N-glycosylation by oligosaccharyltransferase (M00072)
